Pyrimidine salvage in Thermodesulfomicrobium WS

Genome GCF_027925145.1 (Thermodesulfobacteriota); 4 of 11 orthologous groups present.

- SsnA, Cytosine deaminase (COG0402; EC 3.5.4.1): QMF81_RS06290 (WP_281749878.1, 343 aa), QMF81_RS08715 (WP_281750416.1, 420 aa)
  cytosine + H2O + H(+) = uracil + NH4(+)
- Upp, Uracil phosphoribosyltransferase (COG0035; EC 2.4.2.9): QMF81_RS06140 (WP_281749848.1, 208 aa)
  UMP + diphosphate = 5-phospho-alpha-D-ribose 1-diphosphate + uracil
- PyrR, Uracil phosphoribosyltransferase (COG2065; EC 2.4.2.9): QMF81_RS05685 (WP_281752871.1, 176 aa)
  UMP + diphosphate = 5-phospho-alpha-D-ribose 1-diphosphate + uracil
- NrdA, Ribonucleotide reductase alpha subunit (COG0209; EC 1.17.4.1): QMF81_RS01730 (WP_281751441.1, 747 aa)
  a 2'-deoxyribonucleoside 5'-diphosphate + [thioredoxin]-disulfide + H2O = a ribonucleoside 5'-diphosphate + [thioredoxin]-dithiol
Not found in this genome: Cdd (COG0295), Udk (COG0572), DeoA (COG0213), NrdB (COG0208), Tdk (COG1435), Udp (COG2820), URH1 (COG1957)
